One carbon pool by folate in Streptococcus chosunensis
Subsystem of 1433516.3 (emmamglass/ProbioticsAndWomensHealth), a genome-scale metabolic model of Streptococcus chosunensis. It holds 14 reactions and 13 genes.
The model file names no subsystems; reactions are grouped by the subsystem or pathway that their identifiers have in BiGG, VMH, KEGG or MetaCyc, so a group may be only a fragment of its pathway.
Identifiers like snv:SPNINV200_19060 are KEGG genes, often of other species, which seem to stand in for this genome's matching genes.

1. 5-Formyltetrahydrofolate Cyclo-Ligase (rxn32228_c), EC 6.3.3.2
   5-Formyltetrahydrofolate + ATP => ADP + Phosphate + 5-10-Methenyltetrahydrofolate  (cytosol)
   Genes: snv:SPNINV200_19060 or lcn:C270_04450 or rum:CK1_06990

2. Methenyltetrahydrofolate Cyclohydrolase (rxn35246_c), EC 3.5.4.9
   H+ + 10-Formyltetrahydrofolate <=> 5-10-Methenyltetrahydrofolate + H2O  (cytosol)
   Genes: sgw:D7D53_05825

3. Methylenetetrahydrofolate Dehydrogenase (Nadp+) (rxn32777_c), EC 1.5.1.5
   NADPH + 5-10-Methenyltetrahydrofolate <=> NADP + 5-10-Methylenetetrahydrofolate  (cytosol)
   Genes: sgw:D7D53_05825

4. 5-Methyltetrahydrofolate:Nad+ Oxidoreductase (rxn35346_c), EC 1.5.1.20
   NADH + H+ + 5-10-Methylenetetrahydrofolate <=> NAD + 5-Methyltetrahydrofolate  (cytosol)
   Genes: smb:smi_1599

5. 5,10-methylenetetrahydrofolate reductase (FADH)-(NADP) (rxn31870_c), EC 1.5.1.20
   NADPH + H+ + 5-10-Methylenetetrahydrofolate <=> NADP + 5-Methyltetrahydrofolate  (cytosol)
   Genes: smb:smi_1599

6. N2-Formyl-N1-(5-phospho-D-ribosyl)glycinamide formyltransferase (rxn35343_c), EC 2.1.2.2
   2 H+ + Tetrahydrofolate + N-Formyl-GAR <=> H2O + 5-10-Methenyltetrahydrofolate + GAR  (cytosol)
   Genes: stv:V470_00245

7. 5,6,7,8-Tetrahydrofolate:Nadp+ Oxidoreductase (rxn12649_c), EC 1.5.1.3
   2 NADPH + Folate + 2 H+ <=> 2 NADP + Tetrahydrofolate  (cytosol)
   Genes: sgw:D7D53_05975 or thr:TRQ7_05505

8. 5,6,7,8-tetrahydrofolate:NADP+ oxidoreductase (rxn30104_c), EC 1.5.1.3
   NADP + Tetrahydrofolate <=> NADPH + H+ + Dihydrofolate  (cytosol)
   Genes: sgw:D7D53_05975 or thr:TRQ7_05505

9. Dihydrofolate:NAD+ oxidoreductase (rxn01601_c), EC 1.5.1.3
   Dihydrofolate + NAD <=> NADH + H+ + Folate  (cytosol)
   Genes: sgw:D7D53_05975 or thr:TRQ7_05505

10. 5,6,7,8-Tetrahydrofolate:NAD+ oxidoreductase (rxn14120_c), EC 1.5.1.3
   2 NAD + Tetrahydrofolate <=> 2 NADH + 2 H+ + Folate  (cytosol)
   Genes: sgw:D7D53_05975 or thr:TRQ7_05505

11. Dihydrofolate:NADP+ oxidoreductase (rxn01602_c), EC 1.5.1.3
   NADP + Dihydrofolate <=> NADPH + H+ + Folate  (cytosol)
   Genes: sgw:D7D53_05975 or thr:TRQ7_05505

12. 5,6,7,8-Tetrahydrofolate:NAD+ oxidoreductase (rxn32434_c), EC 1.5.1.3
   NADH + H+ + Dihydrofolate <=> NAD + Tetrahydrofolate  (cytosol)
   Genes: sgw:D7D53_05975 or thr:TRQ7_05505

13. 10-Formyltetrahydrofolate:L-methionyl-tRNA N-formyltransferase (rxn30128_c), EC 2.1.2.9
   10-Formyltetrahydrofolate + L-Methionyl-tRNA <=> N-Formylmethionyl-tRNA + H+ + Tetrahydrofolate  (cytosol)
   Genes: tmr:Tmar_0918 or std:SPPN_09250 or eat:EAT1b_2867

14. Formate--Tetrahydrofolate Ligase (rxn31923_c), EC 6.3.4.3
   Formate + ATP + Tetrahydrofolate <=> ADP + Phosphate + 10-Formyltetrahydrofolate  (cytosol)
   Genes: asac:ATHSA_0965 or snt:SPT_0999